Pentose phosphate pathway in Shigella flexneri

Class: Carbohydrate degradation. Proteins placed by automatic annotation (unreviewed entries).

Sub-pathway: D-ribulose 5-phosphate from D-glucose 6-phosphate (oxidative stage)
Step 1 of 3: glucose-6-phosphate dehydrogenase (NADP(+)) (EC 1.1.1.49); glucose-6-phosphate dehydrogenase [NAD(P)(+)] (EC 1.1.1.363). Genes: zwf (SF1862, A0A0H2VV63)
  D-glucose 6-phosphate + NADP(+) = 6-phospho-D-glucono-1,5-lactone + NADPH + H(+) [RHEA:15841]
